Organism: Amblyomma cajennense. Proteins placed by automatic annotation (unreviewed entries).

Other members. Genes: A0A023FJK8

Pathway: phosphatidylcholine biosynthesis (phospholipid metabolism) in Amblyomma cajennense.
